Organism: Eragrostis curvula
Source: MapMan bin assignment (PLAZA 5.0)

Genes assigned to this bin (1):
- EJB05_21766

MapMan bin: Vesicle trafficking > Golgi-ER retrograde trafficking > vesicle tethering > COG tethering complex > component COG4
Identifier: 22.2.3.1.4
Parent bin: Vesicle trafficking > Golgi-ER retrograde trafficking > vesicle tethering > COG tethering complex
